EMBL GEMs Photobacterium swingsii CAIM 1393: Glycolysis / Gluconeogenesis
Organism: Photobacterium swingsii CAIM 1393
20 reactions and 24 genes.
The model file names no subsystems; reactions are grouped by the subsystem or pathway that their identifiers have in BiGG, VMH, KEGG or MetaCyc, so a group may be only a fragment of its pathway.

reaction | equation | compartment | EC | gene rule | PMID
Enolase | D-Glycerate 2-phosphate ⇌ H2O + Phosphoenolpyruvate | cytosol | 4.2.1.11 | eno [WP_048900594_1] | -
Pyruvate kinase | ADP + H+ + Phosphoenolpyruvate → ATP + Pyruvate | cytosol | 2.7.1.40 | fabF [WP_048897007_1] or pyk [WP_048897069_1] or pykF [WP_048899449_1] | -
Pyruvate-ferredoxin oxidoreductase | CoA + Pyruvate + 2 Oxidized ferredoxin → Acetyl-CoA + CO2 + H+ + 2 Reduced ferredoxin | cytosol | 1.2.7.1, 1.2.7.11 | nifJ [WP_048899147_1] | -
Phosphoenolpyruvate synthase | ATP + H2O + Pyruvate → AMP + 2 H+ + Phosphoenolpyruvate + Phosphate | cytosol | 2.7.9.2 | WP_048898557.1 | -
Phosphoglycerate mutase | D-Glycerate 2-phosphate ⇌ 3-Phospho-D-glycerate | cytosol | 5.4.2.12 | gpmM [WP_048898844_1] or OCU77_RS11245 [WP_048899519_1] or OCU77_RS10535 [WP_084711891_1] | -
Fructose-bisphosphate aldolase | D-Fructose 1,6-bisphosphate ⇌ Dihydroxyacetone phosphate + Glyceraldehyde 3-phosphate | cytosol | 4.1.2.13 | fbaA [WP_048900557_1] | -
Triose-phosphate isomerase | Dihydroxyacetone phosphate ⇌ Glyceraldehyde 3-phosphate | cytosol | 5.3.1.1 | tpiA [WP_048898852_1] | -
Glyceraldehyde-3-phosphate dehydrogenase | Glyceraldehyde 3-phosphate + NAD+ + Phosphate ⇌ 3-Phospho-D-glyceroyl phosphate + H+ + NADH | cytosol | 1.2.1.59 | OCU77_RS07115 [WP_048897188_1] or OCU77_RS09835 [WP_048898560_1] or gap [WP_048899133_1] | -
Glyceraldehyde-3-phosphate dehydrogenase (NAD(P)+) (phosphorylating) | 3-Phospho-D-glyceroyl phosphate + H+ + NADPH → Glyceraldehyde 3-phosphate + NADP+ + Phosphate | cytosol | 1.2.1.59 | OCU77_RS07115 [WP_048897188_1] | -
Fructose-bisphosphatase | D-Fructose 1,6-bisphosphate + H2O → D-Fructose 6-phosphate + Phosphate | cytosol | 3.1.3.11 | WP_048898857.1 | -
Phosphofructokinase | ATP + D-Fructose 6-phosphate → ADP + D-Fructose 1,6-bisphosphate + H+ | cytosol | 2.7.1.11 | pfkA [WP_048898851_1] | -
Glucose-6-phosphate isomerase | D-Glucose 6-phosphate ⇌ D-Fructose 6-phosphate | cytosol | 5.3.1.9 | pgi [WP_048900366_1] | -
Glucose-6-phosphate phosphatase | D-Glucose 6-phosphate + H2O → D-Glucose + Phosphate | cytosol | 3.1.3.9 | yidA [WP_048897658_1] | -
Hexokinase (D-glucose:ATP) | ATP + D-Glucose → ADP + D-Glucose 6-phosphate + H+ | cytosol | 2.7.1.2 | nagC [WP_048898690_1] | -
1,4-alpha-glucan branching enzyme (glycogen -> bglycogen) | Glycogen → Branching glycogen | cytosol | 2.4.1.18 | - | -
Glycogen phosphorylase | Branching glycogen + Phosphate → D-Glucose 1-phosphate | cytosol | 2.4.1.1 | OCU77_RS21440 [WP_048897596_1] | -
Glucose-1-phosphate adenylyltransferase | ATP + D-Glucose 1-phosphate + H+ → ADPglucose + Diphosphate | cytosol | 2.7.7.27 | glgC [WP_048897524_1] | -
Glycogen synthase (ADPGlc) | ADPglucose → ADP + Glycogen + H+ | cytosol | 2.4.1.21 | glgA [WP_048897525_1] or WP_048898925.1 | -
Glycogen phosphorylase | Glycogen + Phosphate → D-Glucose 1-phosphate | cytosol | - | OCU77_RS21440 [WP_048897596_1] | -
Glycogen debranching enzyme (bglycogen -> glycogen) | Branching glycogen → Glycogen | cytosol | 2.4.1.18 | glgX [WP_048897526_1] | -

Genes: eno, fbaA, WP_048898857.1, yidA, OCU77_RS07115, OCU77_RS09835, gap, OCU77_RS21440, glgA, WP_048898925.1, glgX, glgC, nagC, pfkA, pgi, gpmM, OCU77_RS11245, OCU77_RS10535, nifJ, WP_048898557.1, fabF, pyk, pykF, tpiA